MapMan bin: Solute transport > channels
Species: Saccharum spontaneum
Database: MapMan bin assignment (PLAZA 5.0)
Identifier: 24.3
Parent bin: Solute transport
Child terms with annotated genes: Solute transport > channels > MIP family (113); Solute transport > channels > anion channel (SLAC) (28); Solute transport > channels > anion channel (QUAC/ALMT) (25); Solute transport > channels > copper cation channel (COPT) (14); Solute transport > channels > magnesium cation transporter (MMgT) (5); Solute transport > channels > calcium-dependent anion channel (Ca-ClC) (2); Solute transport > channels > MCU calcium uniporter complex (20); Solute transport > channels > fluoride anion export channel (FEX) (4); Solute transport > channels > mechanosensitive ion channel (Piezo) (1); Solute transport > channels > VIC superfamily (97); Solute transport > channels > CorA family (47); Solute transport > channels > AMT family (21); Solute transport > channels > mechanosensitive ion channel (MSL) (13); Solute transport > channels > mechanosensitive cation channel (MCA) (5); Solute transport > channels > calcium-permeable channel (OSCA) (26); Solute transport > channels > chloride anion channel (VCCN) (5); Solute transport > channels > ligand-gated cation channel (GLR) (81)

Solute transport > channels > MIP family (113):
- Sspon.01G0000670-1A
- Sspon.01G0000670-1P
- Sspon.01G0000670-2B
- Sspon.01G0000670-3C
- Sspon.01G0002730-1A
- Sspon.01G0002730-2B
- Sspon.01G0002730-3C
- Sspon.01G0002730-4D
- Sspon.01G0008510-1A
- Sspon.01G0008510-2D
- Sspon.01G0008510-2P
- Sspon.01G0017010-1A
- Sspon.01G0017010-2D
- Sspon.01G0020150-1A
- Sspon.01G0020150-2B
- Sspon.01G0020150-3C
- Sspon.01G0020150-4D
- Sspon.01G0021260-1A
- Sspon.01G0021260-2B
- Sspon.01G0021260-3C
- Sspon.02G0008960-1A
- Sspon.02G0008960-2B
- Sspon.02G0008960-3C
- Sspon.02G0008960-4D
- Sspon.02G0019410-1A
- Sspon.02G0019410-1P
- Sspon.02G0019410-2C
- Sspon.02G0019410-2P
- Sspon.02G0019410-3D
- Sspon.02G0019410-3P
- Sspon.02G0019410-4P
- Sspon.02G0019440-1A
- Sspon.02G0019440-2B
- Sspon.02G0019440-3C
- Sspon.02G0019440-4D
- Sspon.03G0023520-1A
- Sspon.03G0023520-2B
- Sspon.03G0023520-3C
- Sspon.03G0024880-1A
- Sspon.03G0024880-3C
- Sspon.03G0024880-4D
- Sspon.03G0024890-1A
- Sspon.03G0024890-2B
- Sspon.03G0025630-1B
- Sspon.03G0025630-2C
- Sspon.03G0025630-3D
- Sspon.04G0000460-1A
- Sspon.04G0000460-2C
- Sspon.04G0000460-3D
- Sspon.04G0003500-1A
- Sspon.04G0003500-1P
- Sspon.04G0003500-2B
- Sspon.04G0003500-2P
- Sspon.04G0003500-3C
- Sspon.04G0003500-4D
- Sspon.04G0003500-4P
- Sspon.04G0003500-5P
- Sspon.04G0003500-6P
- Sspon.04G0006710-1A
- Sspon.04G0006710-1P
- Sspon.04G0006710-2B
- Sspon.04G0006710-3C
- Sspon.04G0006710-4D
- Sspon.04G0006900-1A
- Sspon.04G0006900-1T
- Sspon.04G0006900-2C
- Sspon.04G0006900-3D
- Sspon.04G0007950-1A
- Sspon.04G0007950-1P
- Sspon.04G0007950-2B
- Sspon.04G0007950-2P
- Sspon.04G0007950-3C
- Sspon.04G0007950-3P
- Sspon.04G0007950-4D
- Sspon.04G0014630-1A
- Sspon.04G0014630-2B
- Sspon.04G0014630-3C
- Sspon.04G0014630-4D
- Sspon.04G0021740-1B
- Sspon.05G0016750-1A
- Sspon.05G0016750-1P
- Sspon.05G0016750-1T
- Sspon.05G0016750-2D
- Sspon.05G0024410-2C
- Sspon.05G0024410-3D
- Sspon.05G0031880-1C
- Sspon.05G0031880-2D
- Sspon.05G0037670-1D
- Sspon.06G0023910-1B
- Sspon.06G0023910-2C
- Sspon.06G0023910-3D
- Sspon.06G0023940-1B
- Sspon.06G0030520-1C
- Sspon.06G0030530-1C
- Sspon.07G0008290-1A
- Sspon.07G0010790-1A
- Sspon.07G0010790-1P
- Sspon.07G0010790-2B
- Sspon.07G0010790-3C
- Sspon.07G0010790-4D
- Sspon.07G0023980-1B
- Sspon.07G0023980-2D
- Sspon.07G0025510-1B
- Sspon.07G0025510-2C
- Sspon.07G0025510-3D
- Sspon.08G0011460-1A
- Sspon.08G0011460-2B
- Sspon.08G0011460-3C
- Sspon.08G0011460-4D
- Sspon.08G0020530-1B
- Sspon.08G0020530-2C
- Sspon.08G0026670-1C
- Sspon.08G0026670-1P

Solute transport > channels > anion channel (SLAC) (28):
Sspon.03G0010930-1A, Sspon.03G0010930-2B, Sspon.03G0010930-3C, Sspon.03G0024560-1A, Sspon.03G0025330-1A, Sspon.03G0025330-2B, Sspon.03G0025330-3C, Sspon.05G0005010-1A, Sspon.05G0005010-2D, Sspon.06G0011590-1A, Sspon.06G0011590-2C, Sspon.06G0011590-3D, Sspon.07G0001060-1A, Sspon.07G0001060-1P, Sspon.07G0001060-2B, Sspon.07G0001060-3C, Sspon.07G0001060-4D, Sspon.07G0001110-1A, Sspon.07G0001110-1T, Sspon.07G0001110-2B, Sspon.07G0001110-3C, Sspon.07G0001110-4D, Sspon.07G0001120-1A, Sspon.07G0001120-2B, Sspon.07G0001120-4D,
Sspon.07G0010880-1A, Sspon.07G0010880-2C, Sspon.07G0010880-3D

Solute transport > channels > anion channel (QUAC/ALMT) (25):
- Sspon.04G0004320-1A
- Sspon.04G0004320-1P
- Sspon.04G0004320-2D
- Sspon.04G0006450-1A
- Sspon.04G0006450-1P
- Sspon.04G0006450-2B
- Sspon.04G0006450-2P
- Sspon.04G0006450-3C
- Sspon.04G0006450-4D
- Sspon.05G0011690-1A
- Sspon.05G0011690-1T
- Sspon.05G0011690-2B
- Sspon.05G0011690-2T
- Sspon.05G0011690-3C
- Sspon.05G0011690-3T
- Sspon.05G0011690-4D
- Sspon.06G0032240-1C
- Sspon.08G0004200-1A
- Sspon.08G0004200-2B
- Sspon.08G0010160-1A
- Sspon.08G0010160-2D
- Sspon.08G0020930-1B
- Sspon.08G0020930-2D
- Sspon.08G0025740-1C
- Sspon.08G0025740-1P

Solute transport > channels > copper cation channel (COPT) (14):
Sspon.01G0011110-1A, Sspon.01G0011110-1T, Sspon.01G0011110-2B, Sspon.01G0011110-3C, Sspon.01G0011110-4D, Sspon.03G0005560-1A, Sspon.03G0005560-1P, Sspon.03G0005560-2D, Sspon.03G0027910-3D, Sspon.05G0011740-1A, Sspon.05G0011740-2B, Sspon.05G0011740-3D, Sspon.07G0027580-1B, Sspon.07G0027580-2D

Solute transport > channels > magnesium cation transporter (MMgT) (5):
- Sspon.02G0043580-1B
- Sspon.02G0043580-2D
- Sspon.02G0028820-2B
- Sspon.02G0028820-1A
- Sspon.02G0028820-3D

Solute transport > channels > calcium-dependent anion channel (Ca-ClC) (2):
Sspon.03G0041120-1C, Sspon.03G0041120-2D

Solute transport > channels > MCU calcium uniporter complex (20):
Sspon.01G0020430-1A, Sspon.01G0020430-2B, Sspon.01G0020430-3C, Sspon.01G0020870-1A, Sspon.01G0020870-2B, Sspon.01G0020870-3C, Sspon.01G0020870-4D, Sspon.03G0003990-1A, Sspon.03G0003990-2C, Sspon.04G0008410-1A, Sspon.04G0008410-2B, Sspon.04G0008410-3C, Sspon.04G0008410-4D, Sspon.05G0007610-1A, Sspon.05G0007610-2B, Sspon.05G0007610-3C, Sspon.05G0007610-4D, Sspon.07G0017640-1A, Sspon.07G0017640-2B, Sspon.07G0038480-1D

Solute transport > channels > fluoride anion export channel (FEX) (4):
- Sspon.01G0014840-3D
- Sspon.01G0014840-1P
- Sspon.01G0014840-1T
- Sspon.01G0014840-2B

Solute transport > channels > mechanosensitive ion channel (Piezo) (1):
- Sspon.03G0033810-1B

Solute transport > channels > VIC superfamily (97):
Sspon.01G0049310-1B, Sspon.02G0036020-2D, Sspon.07G0004720-2B, Sspon.08G0012670-4D, Sspon.06G0013970-1P, Sspon.04G0024390-2C, Sspon.01G0032550-1A, Sspon.02G0016980-1A, Sspon.08G0021720-1B, Sspon.03G0005320-1A, Sspon.04G0014070-2C, Sspon.03G0008940-2D, Sspon.04G0014320-1A, Sspon.04G0002010-1A, Sspon.07G0007450-2C, Sspon.04G0014320-4D, Sspon.01G0032550-2D, Sspon.03G0031410-2C, Sspon.04G0031130-1C, Sspon.03G0002080-3D, Sspon.04G0014080-1A, Sspon.01G0024280-2B, Sspon.04G0009630-1A, Sspon.01G0024280-1A, Sspon.06G0013970-1A,
Sspon.07G0004720-4D, Sspon.08G0008040-1P, Sspon.02G0036020-1T, Sspon.06G0013970-1T, Sspon.03G0031410-1T, Sspon.04G0014320-3C, Sspon.05G0022360-1B, Sspon.08G0010740-1A, Sspon.02G0024330-2B, Sspon.07G0004720-3C, Sspon.07G0007450-1T, Sspon.08G0012670-1A, Sspon.04G0024390-1B, Sspon.02G0024330-3C, Sspon.04G0022790-1B, Sspon.08G0012670-3C, Sspon.03G0031860-1B, Sspon.01G0049310-1P, Sspon.02G0031610-1A, Sspon.04G0002010-3D, Sspon.08G0008040-2B, Sspon.03G0031410-1P, Sspon.03G0010250-1A, Sspon.01G0032550-1P, Sspon.03G0006180-2B,
Sspon.07G0007430-1A, Sspon.06G0013970-3D, Sspon.08G0010740-1P, Sspon.03G0006180-1A, Sspon.03G0010250-4D, Sspon.03G0008330-1A, Sspon.04G0009630-2D, Sspon.01G0057020-2D, Sspon.05G0022360-2D, Sspon.04G0014320-2B, Sspon.04G0024390-3D, Sspon.03G0008940-1A, Sspon.01G0049590-1P, Sspon.02G0016980-3C, Sspon.07G0007440-1A, Sspon.07G0004720-1A, Sspon.04G0002010-2B, Sspon.07G0007430-2B, Sspon.03G0006180-3C, Sspon.01G0024280-4D, Sspon.08G0008040-1A, Sspon.01G0049310-2D, Sspon.04G0008000-1A, Sspon.06G0013970-2C, Sspon.01G0003640-1A,
Sspon.02G0024330-1A, Sspon.04G0014070-1P, Sspon.02G0036020-1B, Sspon.04G0014070-1A, Sspon.03G0008330-2B, Sspon.02G0031610-2D, Sspon.03G0010250-3C, Sspon.04G0008000-2B, Sspon.07G0007450-1A, Sspon.01G0057020-1C, Sspon.03G0010250-2B, Sspon.02G0016980-2B, Sspon.08G0012670-2B, Sspon.01G0024280-3C, Sspon.01G0049590-1B, Sspon.08G0010740-2B, Sspon.04G0031130-2D, Sspon.04G0014080-2B, Sspon.01G0003640-3C, Sspon.04G0024390-1T, Sspon.02G0016980-4D, Sspon.07G0007430-3C

Solute transport > channels > CorA family (47):
Sspon.03G0044420-1C, Sspon.05G0011340-3D, Sspon.01G0056440-2D, Sspon.06G0012060-1A, Sspon.06G0012060-2C, Sspon.01G0002190-2B, Sspon.05G0003720-1A, Sspon.03G0000720-2B, Sspon.05G0003720-2B, Sspon.01G0013850-4D, Sspon.06G0003380-1A, Sspon.03G0009630-2B, Sspon.03G0000720-1A, Sspon.08G0004770-2C, Sspon.03G0045080-1D, Sspon.03G0046430-1D, Sspon.01G0028130-1P, Sspon.05G0003720-4D, Sspon.03G0011930-1A, Sspon.08G0004770-1A, Sspon.08G0004770-1P, Sspon.01G0002190-4D, Sspon.06G0003380-2C, Sspon.05G0011340-2B, Sspon.01G0028130-1A,
Sspon.03G0009630-3C, Sspon.01G0061470-1D, Sspon.01G0013850-1P, Sspon.05G0003720-3C, Sspon.05G0011340-1A, Sspon.01G0056440-1C, Sspon.08G0004770-3D, Sspon.01G0028130-3C, Sspon.08G0004770-1T, Sspon.06G0020260-1B, Sspon.01G0013850-3C, Sspon.01G0056330-1C, Sspon.01G0013850-1A, Sspon.01G0013850-2B, Sspon.01G0002190-1A, Sspon.01G0042400-1B, Sspon.06G0028620-1C, Sspon.03G0009630-1A, Sspon.01G0002190-3C, Sspon.01G0028130-2B, Sspon.03G0009630-4D, Sspon.03G0011930-2C

Solute transport > channels > AMT family (21):
Sspon.01G0007620-1A, Sspon.01G0007620-1P, Sspon.01G0007620-2B, Sspon.01G0007620-3D, Sspon.01G0032110-1A, Sspon.01G0032110-2B, Sspon.01G0032110-3D, Sspon.03G0002070-1A, Sspon.03G0002070-1P, Sspon.03G0002070-2B, Sspon.03G0002070-3C, Sspon.03G0002070-4D, Sspon.03G0003380-1A, Sspon.03G0003380-1P, Sspon.03G0003380-2B, Sspon.03G0003380-2P, Sspon.03G0003380-3C, Sspon.03G0003380-4D, Sspon.04G0010470-1A, Sspon.04G0010470-2B, Sspon.04G0010470-3C

Solute transport > channels > mechanosensitive ion channel (MSL) (13):
- Sspon.04G0006600-2B
- Sspon.04G0006600-4P
- Sspon.08G0012140-2B
- Sspon.04G0006600-3C
- Sspon.01G0039430-3D
- Sspon.04G0006600-3P
- Sspon.01G0039430-1B
- Sspon.04G0006600-4D
- Sspon.04G0006600-2P
- Sspon.04G0006600-1A
- Sspon.08G0012140-1A
- Sspon.04G0006600-1P
- Sspon.01G0039430-2C

Solute transport > channels > mechanosensitive cation channel (MCA) (5):
Sspon.01G0003270-3C Sspon.01G0003270-2B Sspon.01G0003230-1A Sspon.01G0003270-1A Sspon.01G0003300-1A

Solute transport > channels > calcium-permeable channel (OSCA) (26):
Sspon.01G0002160-1P, Sspon.01G0002160-3C, Sspon.01G0002160-4D, Sspon.01G0025260-1A, Sspon.01G0025260-2B, Sspon.01G0027700-1A, Sspon.01G0041550-1B, Sspon.01G0041550-2C, Sspon.01G0041550-3D, Sspon.01G0056280-1C, Sspon.01G0056280-2D, Sspon.02G0024200-1A, Sspon.02G0024200-2B, Sspon.02G0024200-3C, Sspon.02G0024200-4D, Sspon.02G0029850-1A, Sspon.02G0029850-2C, Sspon.02G0029850-3D, Sspon.02G0029870-1A, Sspon.02G0029870-2B, Sspon.02G0045810-1B, Sspon.02G0045810-2D, Sspon.03G0037870-1C, Sspon.06G0009960-1A, Sspon.06G0009960-2C,
Sspon.07G0023550-1B

Solute transport > channels > chloride anion channel (VCCN) (5):
Sspon.01G0000320-1P, Sspon.01G0000320-1A, Sspon.01G0000320-3C, Sspon.01G0000320-2B, Sspon.01G0051230-1C

Solute transport > channels > ligand-gated cation channel (GLR) (81):
Sspon.08G0022700-1B Sspon.04G0011590-2C Sspon.08G0003530-2D Sspon.02G0014220-1A Sspon.02G0014210-3C Sspon.02G0014300-1A Sspon.02G0014320-1A Sspon.02G0014210-1A Sspon.08G0003530-1A Sspon.02G0014310-3C Sspon.04G0001940-2C Sspon.02G0049060-1C Sspon.02G0014320-2B Sspon.08G0003600-1A Sspon.02G0014310-1A Sspon.08G0022700-2C Sspon.04G0011590-1P Sspon.08G0012600-2D Sspon.02G0037820-1B Sspon.02G0014310-2B Sspon.08G0012610-1A Sspon.08G0018640-2C Sspon.08G0003540-2D Sspon.04G0001940-1A Sspon.04G0020350-1A
Sspon.04G0036870-1D Sspon.08G0022640-2C Sspon.02G0014320-3C Sspon.02G0014180-1P Sspon.02G0048020-1P Sspon.08G0022640-3D Sspon.04G0020340-4D Sspon.08G0022650-1B Sspon.04G0020350-2D Sspon.02G0014210-1T Sspon.02G0037810-1B Sspon.04G0013720-2B Sspon.02G0014250-1A Sspon.02G0026450-1T Sspon.04G0020340-1P Sspon.02G0014180-1A Sspon.08G0022680-1B Sspon.04G0001940-3D Sspon.08G0012640-2D Sspon.02G0014300-2B Sspon.02G0014330-3D Sspon.02G0026440-1P Sspon.02G0048030-2D Sspon.08G0003600-2B Sspon.02G0014220-3C
Sspon.08G0012610-2D Sspon.02G0014220-2B Sspon.04G0011590-1A Sspon.04G0020340-2B Sspon.02G0048020-1C Sspon.04G0035290-1D Sspon.08G0015560-1A Sspon.08G0018640-1B Sspon.02G0014330-2B Sspon.08G0003600-3C Sspon.04G0013720-1A Sspon.02G0026440-2B Sspon.02G0014320-1P Sspon.02G0026450-2B Sspon.08G0012640-1A Sspon.04G0020340-3C Sspon.02G0014290-1A Sspon.08G0012630-1A Sspon.02G0014180-2C Sspon.04G0001940-1P Sspon.02G0014310-4D Sspon.02G0014330-1A Sspon.02G0026450-1A Sspon.08G0022690-1B Sspon.04G0020340-1A
Sspon.02G0049540-1C Sspon.08G0012600-1A Sspon.02G0026440-1A Sspon.02G0049050-1C Sspon.02G0014250-2C Sspon.08G0012830-2B
